Organism: Mus musculus (translated from human by orthology)

Regulation collected from pathway and interaction resources:
Ar (Androgen receptor) regulates transcription of [this gene product] [HTRIdb; PMID 20610535]
Foxp3 (Forkhead box protein P3) regulates transcription of [this gene product] [HTRIdb; PMID 20554955]
Binding partners, no direction known: Chmp4b [DIP, HINT, IntAct; PMID 22484091]; Chmp5 [DIP, HINT, IntAct; PMID 22484091]

Target: Brox
Identifier: Q8K2Q7
Protein name: BRO1 domain-containing protein BROX